# Glycerolipid metabolism - Isoalcanivorax pacificus
KEGG pathway apac00561
Organism: Isoalcanivorax pacificus (Prokaryotes > Bacteria > other Gammaproteobacteria > Isoalcanivorax)
The steps and any description are KEGG's general ones. This genome's genes are matched to them by orthology.
Class: Metabolism > Lipid metabolism

## Acylglycerol degradation (module M00098, partly present)
1) Triacylglycerol => 1,2-Diacyl-sn-glycerol. Triacylglycerol + H2O <=> 1,2-Diacyl-sn-glycerol + Fatty acid (R02250, EC 3.1.1.3). Catalysed by triacylglycerol lipase: S7S_06535, S7S_10885, S7S_10880, S7S_00095; TAG lipase / steryl ester hydrolase / phospholipase A2 / LPA acyltransferase: S7S_11620.
2) 1,2-Diacyl-sn-glycerol => 1-Acylglycerol. 1,2-Diacyl-sn-glycerol + H2O <=> 1-Acylglycerol + Fatty acid (R02687, EC 3.1.1.3). Catalysed by triacylglycerol lipase: S7S_06535, S7S_10885, S7S_10880, S7S_00095; TAG lipase / steryl ester hydrolase / phospholipase A2 / LPA acyltransferase: S7S_11620.
3) 1-Acylglycerol => Glycerol. Reaction R01351. No gene is listed for this step.

## Further reactions
* sn-Glycerol 3-phosphate => 1-Acyl-sn-glycerol 3-phosphate. sn-Glycerol 3-phosphate + Acyl-CoA <=> 1-Acyl-sn-glycerol 3-phosphate + CoA (R00851, EC 2.3.1.15). Catalysed by glycerol-3-phosphate O-acyltransferase: S7S_12225.
* 1-Acyl-sn-glycerol 3-phosphate => Phosphatidate. Phosphatidate + CoA <=> 1-Acyl-sn-glycerol 3-phosphate + Acyl-CoA (R02241, EC 2.3.1.51). Catalysed by 1-acyl-sn-glycerol-3-phosphate acyltransferase: S7S_00035, S7S_13480; TAG lipase / steryl ester hydrolase / phospholipase A2 / LPA acyltransferase: S7S_11620.
* 1,2-Diacyl-sn-glycerol => Triacylglycerol. Triacylglycerol + CoA <=> 1,2-Diacyl-sn-glycerol + Acyl-CoA (R02251, EC 2.3.1.20). Catalysed by wax synthase / diacylglycerol O-acyltransferase: S7S_18395.
* Glycerol => sn-Glycerol 3-phosphate. ATP + Glycerol <=> ADP + sn-Glycerol 3-phosphate (R00847, EC 2.7.1.30). Catalysed by glycerol kinase: S7S_05880.
* Acyl phosphate + sn-Glycerol 3-phosphate => 1-Acyl-sn-glycerol 3-phosphate. Acyl phosphate + sn-Glycerol 3-phosphate <=> 1-Acyl-sn-glycerol 3-phosphate + Orthophosphate (R12241, EC 2.3.1.275). Catalysed by acyl phosphate:glycerol-3-phosphate acyltransferase: S7S_15010.
* 1,2-Diacyl-sn-glycerol => Phosphatidate. ATP + 1,2-Diacyl-sn-glycerol <=> ADP + Phosphatidate (R02240, EC 2.7.1.107). Catalysed by diacylglycerol kinase (ATP): S7S_04625.
* Glycerol <=> D-Glyceraldehyde. Glycerol + NADP+ <=> D-Glyceraldehyde + NADPH + H+ (R01041, EC 1.1.1.2). Catalysed by alcohol dehydrogenase (NADP+): S7S_09250.
* Acyl-[acyl-carrier protein] => Acyl phosphate. Acyl-[acyl-carrier protein] + Orthophosphate <=> Acyl phosphate + Acyl-carrier protein (R12240, EC 2.3.1.274). Catalysed by phosphate acyltransferase: S7S_08420.
